CTP biosynthesis via salvage pathway in Sylvietta virens

Class: Pyrimidine metabolism. Proteins placed by automatic annotation (unreviewed entries).

Sub-pathway: CTP from cytidine
Step 1 of 3: uridine/cytidine kinase (EC 2.7.1.48). Genes: Uck1 (SYLVIR_R10595, A0A7L0KUZ8), Uck2 (SYLVIR_R03692, A0A7L0L7Y9), Uckl1_0 (SYLVIR_R13660, A0A7L0L9M8)
  uridine + ATP = UMP + ADP + H(+) [RHEA:16825]
  cytidine + ATP = CMP + ADP + H(+) [RHEA:24674]
